L-isoleucine biosynthesis in Streptomyces populi

Class: Amino-acid biosynthesis. Proteins placed by automatic annotation (unreviewed entries).

Sub-pathway: 2-oxobutanoate from pyruvate
Step 1 of 3: (R)-citramalate synthase (EC 2.3.3.21). Genes: CW362_17735 (A0A2I0SNW5)
  pyruvate + acetyl-CoA + H2O = (3R)-citramalate + CoA + H(+) [RHEA:19045]

Sub-pathway: L-isoleucine from 2-oxobutanoate
Step 1 of 4: acetolactate synthase (EC 2.2.1.6). Genes: CW362_17865 (A0A2I0SNY9), CW362_17860 (A0A2I0SNZ1)
  2 pyruvate + H(+) = (2S)-2-acetolactate + CO2 [RHEA:25249]
Step 2 of 4: ketol-acid reductoisomerase (NADP(+)) (EC 1.1.1.86); ketol-acid reductoisomerase [NAD(P)(+)] (EC 1.1.1.383). Genes: ilvC (CW362_17855, A0A2I0SNZ3)
  (2R)-2,3-dihydroxy-3-methylbutanoate + NADP(+) = (2S)-2-acetolactate + NADPH + H(+) [RHEA:22068]
  (2R,3R)-2,3-dihydroxy-3-methylpentanoate + NADP(+) = (S)-2-ethyl-2-hydroxy-3-oxobutanoate + NADPH + H(+) [RHEA:13493]
Step 3 of 4: dihydroxy-acid dehydratase (EC 4.2.1.9). Genes: ilvD (CW362_28085, A0A2I0SIC9)
  (2R,3R)-2,3-dihydroxy-3-methylpentanoate = (S)-3-methyl-2-oxopentanoate + H2O [RHEA:27694]
  (2R)-2,3-dihydroxy-3-methylbutanoate = 3-methyl-2-oxobutanoate + H2O [RHEA:24809]
Step 4 of 4: branched-chain-amino-acid transaminase (EC 2.6.1.42). Genes: CW362_19235 (A0A2I0SN73), CW362_17780 (A0A2I0SNX7)
  L-leucine + 2-oxoglutarate = 4-methyl-2-oxopentanoate + L-glutamate [RHEA:18321]
  L-isoleucine + 2-oxoglutarate = (S)-3-methyl-2-oxopentanoate + L-glutamate [RHEA:24801]
  L-valine + 2-oxoglutarate = 3-methyl-2-oxobutanoate + L-glutamate [RHEA:24813]
